N-acetylneuraminate degradation in Vibrio qinghaiensis

Class: Amino-sugar metabolism. Proteins placed by automatic annotation (unreviewed entries).

Sub-pathway: D-fructose 6-phosphate from N-acetylneuraminate
Step 5 of 5: glucosamine-6-phosphate deaminase (EC 3.5.99.6). Genes: nagB (CCZ37_13550, A0A223N194)
  alpha-D-glucosamine 6-phosphate + H2O = beta-D-fructose 6-phosphate + NH4(+) [RHEA:12172]
